EMBL GEMs Muricauda zhangzhouensis CGMCC 1 11028: Purine and Pyrimidine Biosynthesis
Organism: Muricauda zhangzhouensis CGMCC 1 11028
23 reactions and 20 genes.
The model file names no subsystems; reactions are grouped by the subsystem or pathway that their identifiers have in BiGG, VMH, KEGG or MetaCyc, so a group may be only a fragment of its pathway.

- L-Aspartate + GTP + IMP => N6-(1,2-Dicarboxyethyl)-AMP + GDP + 2 H+ + Phosphate in the cytosol. Adenylosuccinate synthase (EC 6.3.4.4), encoded by WP_090294559.1.
- N6-(1,2-Dicarboxyethyl)-AMP <=> AMP + Fumarate in the cytosol. Adenylsuccinate lyase (EC 4.3.2.2), encoded by WP_090295300.1.
- (S)-2-[5-Amino-1-(5-phospho-D-ribosyl)imidazole-4-carboxamido]succinate <=> 5-Amino-1-(5-Phospho-D-ribosyl)imidazole-4-carboxamide + Fumarate in the cytosol. Adenylosuccinate lyase (EC 4.3.2.2), encoded by WP_090295300.1.
- 10-Formyltetrahydrofolate + 5-Amino-1-(5-Phospho-D-ribosyl)imidazole-4-carboxamide <=> 5-Formamido-1-(5-phospho-D-ribosyl)imidazole-4-carboxamide + 5,6,7,8-Tetrahydrofolate in the cytosol. Phosphoribosylaminoimidazolecarboxamide formyltransferase (EC 2.1.2.3), encoded by WP_090291620.1.
- H2O + IMP <=> 5-Formamido-1-(5-phospho-D-ribosyl)imidazole-4-carboxamide in the cytosol. IMP cyclohydrolase (EC 3.5.4.10), encoded by WP_090291620.1.
- 10-Formyltetrahydrofolate + N1-(5-Phospho-D-ribosyl)glycinamide <=> N2-Formyl-N1-(5-phospho-D-ribosyl)glycinamide + H+ + 5,6,7,8-Tetrahydrofolate in the cytosol. Phosphoribosylglycinamide formyltransferase (EC 2.1.2.2), encoded by WP_090292179.1.
- ATP + N2-Formyl-N1-(5-phospho-D-ribosyl)glycinamide + L-Glutamine + H2O => ADP + 2-(Formamido)-N1-(5-phospho-D-ribosyl)acetamidine + L-Glutamate + H+ + Phosphate in the cytosol. Phosphoribosylformylglycinamidine synthase (EC 6.3.5.3), encoded by WP_090295120.1.
- ATP + 2-(Formamido)-N1-(5-phospho-D-ribosyl)acetamidine => ADP + 5-amino-1-(5-phospho-D-ribosyl)imidazole + 2 H+ + Phosphate in the cytosol. Phosphoribosylaminoimidazole synthase (EC 6.3.3.1), encoded by WP_090292426.1 or WP_090294146.1.
- L-Aspartate + Carbamoyl phosphate => N-Carbamoyl-L-aspartate + H+ + Phosphate in the cytosol. Aspartate carbamoyltransferase (EC 2.1.3.2), encoded by WP_090297989.1.
- (S)-Dihydroorotate + H2O <=> N-Carbamoyl-L-aspartate + H+ in the cytosol. Dihydroorotase (EC 3.5.2.3), encoded by WP_090291834.1 or WP_090296861.1.
- ATP + L-Glutamine + H2O + UTP => ADP + CTP + L-Glutamate + 2 H+ + Phosphate in the cytosol. CTP synthase (glutamine) (EC 6.3.4.2), encoded by WP_090298122.1.
- (S)-Dihydroorotate + Ubiquinone-8 => Orotate + Ubiquinol-8 in the cytosol. Dihydoorotic acid dehydrogenase (quinone8), encoded by WP_090294359.1.
- Orotidine 5'-phosphate + Diphosphate <=> Orotate + 5-Phospho-alpha-D-ribose 1-diphosphate in the cytosol. Orotate phosphoribosyltransferase (EC 2.4.2.10), encoded by WP_090299165.1.
- L-Glutamine + H2O + 5-Phospho-alpha-D-ribose 1-diphosphate => L-Glutamate + Diphosphate + 5-Phospho-beta-D-ribosylamine in the cytosol. Glutamine phosphoribosyldiphosphate amidotransferase (EC 2.4.2.14), encoded by WP_090292185.1.
- ATP + Glycine + 5-Phospho-beta-D-ribosylamine <=> ADP + N1-(5-Phospho-D-ribosyl)glycinamide + H+ + Phosphate in the cytosol. Phosphoribosylglycinamide synthase (EC 6.3.4.13), encoded by WP_090292426.1.
- (S)-Dihydroorotate + Menaquinone 8 => Menaquinol 8 + Orotate in the cytosol. Dihydroorotic acid (menaquinone-8), encoded by WP_090294359.1.
- (S)-Dihydroorotate + O2 => Hydrogen peroxide + Orotate in the cytosol. Dihydoorotic acid dehydrogenase  irreversible (EC 1.3.99.11), encoded by WP_090294359.1.
- H2O + IMP + NAD+ => H+ + NADH + Xanthosine 5'-phosphate in the cytosol. IMP dehydrogenase (EC 1.1.1.205), encoded by WP_090293376.1 or WP_090294369.1.
- ATP + Ammonium + Xanthosine 5'-phosphate => AMP + GMP + 2 H+ + Diphosphate in the cytosol. GMP synthase (EC 6.3.5.2), encoded by WP_090298142.1.
- DATP + GMP <=> DADP + GDP in the cytosol. Guanylate kinase  GMPdATP (EC 2.7.4.8), encoded by WP_090292703.1.
- ATP + L-Glutamine + H2O + Xanthosine 5'-phosphate => AMP + L-Glutamate + GMP + 2 H+ + Diphosphate in the cytosol. GMP synthase (EC 6.3.5.2), encoded by WP_090298142.1.
- H+ + Orotidine 5'-phosphate => CO2 + UMP in the cytosol. Orotidine-5'-phosphate decarboxylase (EC 4.1.1.23), encoded by WP_090294167.1.
- 5-amino-1-(5-phospho-D-ribosyl)imidazole-4-carboxylate + L-Aspartate + ATP => (S)-2-[5-Amino-1-(5-phospho-D-ribosyl)imidazole-4-carboxamido]succinate + ADP + H+ + Phosphate in the cytosol. Phosphoribosylaminoimidazolesuccinocarboxamide synthase (EC 6.3.2.6), encoded by WP_090297640.1.